A KEGG organism pathway
Organism: Kitasatospora aureofaciens (Prokaryotes > Bacteria > Actinomycetota > Kitasatospora)
The steps and any description are KEGG's general ones. This genome's genes are matched to them by orthology.

Reactions
* 2-Oxo-2,3-dihydrofuran-5-acetate => 3-Oxoadipate. 2-Oxo-2,3-dihydrofuran-5-acetate + H2O <=> 3-Oxoadipate (R02991, EC 3.1.1.24). Catalysed by 3-oxoadipate enol-lactonase: B6264_02160.
* 2-Hydroxy-2,4-pentadienoate => 4-Hydroxy-2-oxopentanoate. 2-Hydroxy-2,4-pentadienoate + H2O <=> 4-Hydroxy-2-oxopentanoate (R02601, EC 4.2.1.80). Catalysed by 2-keto-4-pentenoate hydratase: B6264_30500.
* 4-Hydroxy-2-oxopentanoate => Acetaldehyde + Pyruvate. Acetaldehyde + Pyruvate <=> 4-Hydroxy-2-oxopentanoate (R00750, EC 4.1.3.39). Catalysed by 4-hydroxy 2-oxovalerate aldolase: B6264_30510.
* Acetaldehyde <=> Acetyl-CoA. Acetaldehyde + CoA + NAD+ <=> Acetyl-CoA + NADH + H+ (R00228, EC 1.2.1.10). Catalysed by acetaldehyde dehydrogenase: B6264_30505.
* 2-Hydroxymuconate <=> gamma-Oxalocrotonate (R03966, EC 5.3.2.6). Catalysed by 4-oxalocrotonate tautomerase: B6264_05045.
* 3-Oxoadipyl-CoA => Succinyl-CoA + Acetyl-CoA. Succinyl-CoA + Acetyl-CoA <=> CoA + 3-Oxoadipyl-CoA (R00829, EC 2.3.1.16). Catalysed by acetyl-CoA acyltransferase: B6264_04720.
* 2-Carboxy-2,5-dihydro-5-oxofuran-2-acetate <=> 2-Oxo-2,3-dihydrofuran-5-acetate. 2-Carboxy-2,5-dihydro-5-oxofuran-2-acetate <=> 2-Oxo-2,3-dihydrofuran-5-acetate + CO2 (R03470, EC 4.1.1.44). Catalysed by 4-carboxymuconolactone decarboxylase: B6264_01180.
* Parapyruvate => Pyruvate. Parapyruvate <=> 2 Pyruvate (R00008, EC 4.1.3.17). Catalysed by 4-hydroxy-4-methyl-2-oxoglutarate aldolase: B6264_12700.
* 4-Hydroxybenzoate <=> 3,4-Dihydroxybenzoate. 4-Hydroxybenzoate + Oxygen + NADPH + H+ <=> 3,4-Dihydroxybenzoate + NADP+ + H2O (R01298, EC 1.14.13.2). Catalysed by p-hydroxybenzoate 3-monooxygenase: B6264_28530.
* 3-Hydroxypimeloyl-CoA => 3-Oxopimeloyl-CoA. 3-Hydroxypimeloyl-CoA + NAD+ <=> 3-Oxopimeloyl-CoA + NADH + H+ (R05305, EC 1.1.1.35). Catalysed by 3-hydroxyacyl-CoA dehydrogenase / enoyl-CoA hydratase / 3-hydroxybutyryl-CoA epimerase: B6264_20545.
* 3-Oxopimeloyl-CoA => Glutaryl-CoA. 3-Oxopimeloyl-CoA + CoA <=> Glutaryl-CoA + Acetyl-CoA (R05586, EC 2.3.1.16). Catalysed by acetyl-CoA acyltransferase: B6264_04720.
* Glutaryl-CoA => Crotonoyl-CoA. Glutaryl-CoA + Electron-transferring flavoprotein <=> Crotonoyl-CoA + Reduced electron-transferring flavoprotein + CO2 (R02488, EC 1.3.8.6). Catalysed by glutaryl-CoA dehydrogenase: B6264_01780.
* Crotonoyl-CoA => (S)-3-Hydroxybutanoyl-CoA. (S)-3-Hydroxybutanoyl-CoA <=> Crotonoyl-CoA + H2O (R03026, EC 4.2.1.17). Catalysed by enoyl-CoA hydratase: B6264_01875; 3-hydroxyacyl-CoA dehydrogenase / enoyl-CoA hydratase / 3-hydroxybutyryl-CoA epimerase: B6264_20545.
* (S)-3-Hydroxybutanoyl-CoA => Acetoacetyl-CoA. (S)-3-Hydroxybutanoyl-CoA + NADP+ <=> Acetoacetyl-CoA + NADPH + H+ (R01976, EC 1.1.1.157). Catalysed by 3-hydroxybutyryl-CoA dehydrogenase: B6264_06930, B6264_21375, B6264_03980.
* Acetoacetyl-CoA => Acetyl-CoA. 2 Acetyl-CoA <=> CoA + Acetoacetyl-CoA (R00238, EC 2.3.1.16, 2.3.1.9). Catalysed by acetyl-CoA C-acetyltransferase: B6264_06860, B6264_20540, B6264_08395; acetyl-CoA acyltransferase: B6264_04720.
* 4-Carboxy-4-hydroxy-2-oxoadipate <=> Oxaloacetate + Pyruvate (R00350, EC 4.1.3.17). Catalysed by 4-hydroxy-4-methyl-2-oxoglutarate aldolase: B6264_12700.

Name of this pathway: Benzoate degradation - Kitasatospora aureofaciens
KEGG pathway kau00362
Class: Metabolism > Xenobiotics biodegradation and metabolism
